7-cyano-7-deazaguanine biosynthesis in Arthrobacter terricola

Class: Purine metabolism. Proteins placed by automatic annotation (unreviewed entries).

Member: 6-carboxytetrahydropterin synthase (EC 4.1.2.50). Genes: E1809_19195 (A0A4R5KAP7)
  7,8-dihydroneopterin 3'-triphosphate + H2O = 6-carboxy-5,6,7,8-tetrahydropterin + triphosphate + acetaldehyde + 2 H(+) [RHEA:27966]
